One subsystem of EMBL GEMs Arcobacter cibarius LMG 21996, a genome-scale metabolic model of Arcobacter cibarius LMG 21996: 3 reactions and 4 genes.
The model file names no subsystems; reactions are grouped by the subsystem or pathway that their identifiers have in BiGG, VMH, KEGG or MetaCyc, so a group may be only a fragment of its pathway.

1. Deoxycytidine kinase, EC 2.7.1.145, 2.7.1.213, 2.7.1.74
   ATP + Deoxycytidine => ADP + DCMP + H+  (cytosol)

2. Phosphoribosylformylglycinamidine synthase, EC 6.3.5.3
   ATP + N2-Formyl-N1-(5-phospho-D-ribosyl)glycinamide + L-Glutamine + H2O => ADP + 2-(Formamido)-N1-(5-phospho-D-ribosyl)acetamidine + L-Glutamate + 2 H+ + Phosphate  (cytosol)
   Genes: WP_024775625.1 and WP_024775626.1 and WP_024775865.1

3. Phosphoribosylaminoimidazole synthetase, EC 6.3.3.1
   ATP + 2-(Formamido)-N1-(5-phospho-D-ribosyl)acetamidine => ADP + 5-amino-1-(5-phospho-D-ribosyl)imidazole + H+ + Phosphate  (cytosol)
   Genes: WP_024774349.1

Subsystem: Nucleotides and nucleic acids